Organism: Obba rivulosa. Proteins placed by automatic annotation (unreviewed entries).

Sub-pathway: glutathione from L-cysteine and L-glutamate
Step 1 of 2: glutamate--cysteine ligase (EC 6.3.2.2). Genes: OBBRIDRAFT_796593 (A0A8E2DGF8)
  L-cysteine + L-glutamate + ATP = gamma-L-glutamyl-L-cysteine + ADP + phosphate + H(+) [RHEA:13285]
Step 2 of 2: glutathione synthase (EC 6.3.2.3). Genes: OBBRIDRAFT_755861 (A0A8E2B0F6)
  gamma-L-glutamyl-L-cysteine + glycine + ATP = glutathione + ADP + phosphate + H(+) [RHEA:13557]

Pathway: glutathione biosynthesis (sulfur metabolism) in Obba rivulosa.
